Lysine biosynthesis in Salinilacihabitans rarus AD-4

Genome GCF_024296665.1 (Euryarchaeota); 10 of 12 orthologous groups present.

- MetL1, Aspartate kinase (COG0527; EC 2.7.2.4): NKG98_RS12555 (WP_254766263.1, 392 aa)
  L-aspartate + ATP = 4-phospho-L-aspartate + ADP
- Asd, Aspartate-semialdehyde dehydrogenase (COG0136; EC 1.2.1.11): NKG98_RS01070 (WP_254767897.1, 344 aa)
  L-aspartate 4-semialdehyde + phosphate + NADP(+) = 4-phospho-L-aspartate + NADPH + H(+)
- DapA, 4-hydroxy-tetrahydrodipicolinate synthase (COG0329; EC 4.3.3.7): NKG98_RS05755 (WP_254768708.1, 303 aa), NKG98_RS10200 (WP_254765819.1, 291 aa), NKG98_RS16310 (WP_254767189.1, 305 aa)
  L-aspartate 4-semialdehyde + pyruvate = (2S,4S)-4-hydroxy-2,3,4,5-tetrahydrodipicolinate + H2O + H(+)
- DapB, 4-hydroxy-tetrahydrodipicolinate reductase (COG0289; EC 1.17.1.8): NKG98_RS16305 (WP_254767188.1, 254 aa)
  (1) (S)-2,3,4,5-tetrahydrodipicolinate + NAD(+) + H2O = (2S,4S)-4-hydroxy-2,3,4,5-tetrahydrodipicolinate + NADH + H(+). (2) (S)-2,3,4,5-tetrahydrodipicolinate + NADP(+) + H2O = (2S,4S)-4-hydroxy-2,3,4,5-tetrahydrodipicolinate + NADPH + H(+)
- DapD, Tetrahydrodipicolinate N-succinyltransferase (COG2171; EC 2.3.1.117): NKG98_RS16300 (WP_254767187.1, 278 aa)
  (S)-2,3,4,5-tetrahydrodipicolinate + succinyl-CoA + H2O = (S)-2-succinylamino-6-oxoheptanedioate + CoA
- AbgB, N-acetyldiaminopimelate deacetylase (COG1473; EC 3.5.1.47): NKG98_RS16400 (WP_254767208.1, 424 aa)
  N-acetyl-(2S,6S)-2,6-diaminopimelate + H2O = (2S,6S)-2,6-diaminopimelate + acetate
- DapF, Diaminopimelate epimerase (COG0253; EC 5.1.1.7): NKG98_RS16290 (WP_254767183.1, 289 aa)
  (2S,6S)-2,6-diaminopimelate = meso-2,6-diaminopimelate
- LysA, Diaminopimelate decarboxylase (COG0019; EC 4.1.1.20): NKG98_RS16295 (WP_254767185.1, 431 aa)
  meso-2,6-diaminopimelate + H(+) = L-lysine + CO2
- LysX, LysW-2-aminoadipate ligase (COG0189; EC 6.3.2.43): NKG98_RS00570 (WP_254767797.1, 447 aa), NKG98_RS10480 (WP_254765871.1, 290 aa), NKG98_RS13410 (WP_254766424.1, 295 aa)
  [amino-group carrier protein]-C-terminal-L-glutamate + L-2-aminoadipate + ATP = [amino-group carrier protein]-C-terminal-N-(1,4-dicarboxybutan-1-yl)-L-glutamine + ADP + phosphate + H(+)
- Lys2b, 2-aminoadipate reductase (COG3320; EC 1.2.1.31): NKG98_RS13045 (WP_254766355.1, 359 aa)
  (1) (S)-2-amino-6-oxohexanoate + NADP(+) + H2O = L-2-aminoadipate + NADPH + 2 H(+). (2) (S)-2-amino-6-oxohexanoate + NAD(+) + H2O = L-2-aminoadipate + NADH + 2 H(+)
Not found in this genome: ARO8 (COG1167), Saccharopine reductase (COG1748)
